Organism: Ananas comosus
Source: MapMan bin assignment (PLAZA 5.0)

Granule initiation (4):
- Aco005291
- Aco010052
- LOC109716478 (MAR-binding filament-like protein 1)
- LOC109724999 (myosin-3)

Biosynthesis (24):
- LOC109729018 (1,4-alpha-glucan-branching enzyme, chloroplastic/amyloplastic-like)
- LOC109720733 (glucose-1-phosphate adenylyltransferase small subunit, chloroplastic/amyloplastic-like)
- Aco000707
- Aco031117
- LOC109711225 (glucose-6-phosphate isomerase 1, chloroplastic)
- LOC109717278 (probable starch synthase 4, chloroplastic/amyloplastic)
- Aco026355
- Aco000041
- LOC109721327 (soluble starch synthase 2-1, chloroplastic/amyloplastic)
- Aco006986
- Aco010848
- Aco024092
- Aco027751
- Aco008436
- Aco006199
- Aco013633
- LOC109711029 (phosphoglucomutase, chloroplastic)
- LOC109721479 (glucose-1-phosphate adenylyltransferase large subunit 3, chloroplastic/amyloplastic)
- Aco027840
- LOC109724906 (glucose-1-phosphate adenylyltransferase small subunit, chloroplastic/amyloplastic)
- LOC109726680 (1,4-alpha-glucan-branching enzyme 1, chloroplastic/amyloplastic)
- Aco023992
- Aco002744
- Aco027955

Degradation (24):
Aco001248, Aco001954, Aco002698, Aco009314, Aco011771, Aco011829, Aco012799, Aco015397, Aco016022, Aco017242, Aco021562, Aco023831, Aco026982, Aco030337, LOC109707601, LOC109713748, LOC109714131, LOC109714366, LOC109714709, LOC109714886, LOC109717710, LOC109718394, LOC109723946, LOC109727933

MapMan bin: Carbohydrate metabolism > starch metabolism
Identifier: 3.2
Parent bin: Carbohydrate metabolism
Child terms with annotated genes: Carbohydrate metabolism > starch metabolism > granule initiation (4); Carbohydrate metabolism > starch metabolism > biosynthesis (24); Carbohydrate metabolism > starch metabolism > degradation (24)
